MapMan bin: Cell wall organisation > hemicellulose > xylan > biosynthesis > xylosyltransferase activities > xylosyltransferase (IRX14)
Species: Eucalyptus grandis
Database: MapMan bin assignment (PLAZA 5.0)
Identifier: 21.2.2.1.3.3
Parent bin: Cell wall organisation > hemicellulose > xylan > biosynthesis > xylosyltransferase activities

Genes assigned to this bin (2):
- LOC104418533 (beta-1,4-xylosyltransferase IRX14)
- LOC104457357 (probable beta-1,4-xylosyltransferase IRX14H)
